Campylobacter jejuni OD267
==========================

Carbohydrate-active enzymes of this genome, by CAZy family (locus or protein name [GenBank protein]).
Taxonomy ID: 197
Lineage: cellular organisms; Bacteria; Pseudomonadati; Campylobacterota; Epsilonproteobacteria; Campylobacterales; Campylobacteraceae; Campylobacter
Glycoside Hydrolases (GH) in 3 proteins; GlycosylTransferases (GT) in 22 proteins; Carbohydrate Esterases (CE) in 1 proteins; Carbohydrate-Binding Modules (CBM) in 1 proteins

GH23 (1): A0W68_04480 [AMP66032.1]
GH23+CBM50 (1): A0W68_03035 [AMP64927.1]
GHnc (1): A0W68_07935 [AMP65828.1]
GT2 (3): A0W68_05915 [AMP65447.1]; A0W68_05960 [AMP65453.1]; A0W68_05875 [AMP65439.1]
GT2+GT2 (1): A0W68_05910 [AMP65446.1]
GT4 (4): A0W68_05860 [AMP65436.1]; A0W68_07505 [AMP65746.1]; A0W68_05880 [AMP65440.1]; A0W68_05870 [AMP65438.1]
GT9 (2): A0W68_05900 [AMP65444.1]; A0W68_05965 [AMP65454.1]
GT19 (1): A0W68_01390 [AMP64625.1]
GT28 (1): A0W68_05435 [AMP65358.1]
GT30 (1): A0W68_03325 [AMP64979.1]
GT32 (2): A0W68_05955 [AMP65452.1]; A0W68_05920 [AMP65448.1]
GT42 (1): A0W68_05930 [AMP65449.1]
GT51 (1): A0W68_02490 [AMP64825.1]
GT66 (1): A0W68_05865 [AMP65437.1]
GT107+GT107 (1): A0W68_03605 [AMP65029.1]
GT119 (2): A0W68_06630 [AMP65585.1]; A0W68_05430 [AMP65357.1]
GTnc (1): A0W68_07065 [AMP65666.1]
CE11 (1): A0W68_00675 [AMP64491.1]